# Vesicle trafficking > retrograde trafficking

Organism: Arabidopsis thaliana
Source: MapMan bin assignment (MapMan store resource 532)

Vesicle trafficking > retrograde trafficking > Coat protein I (COPI) coatomer machinery (48):
AGD6, GN, ATMIN7, AGD15, AT1G52360, AGD7, AT2G21390, AT1G79990, AT3G09800, AT4G35380, AT2G34840, GNL2, ARFA1F, ARFA1B, ARF3, ARF1A1C, AT4G34450, AGD5, ARFB1C, AT4G31480, EDA10, AT4G08520, RPA, ARFA1E, ZIGA4,
AGD1, AT3G60860, AGD9, AT3G15980, SFC, AGD8, AT5G05010, ARFA1D, AT1G30630, AGD4, GNL1, AT1G60970, AT1G62020, AGD13, ZAC, AT2G16200, AT4G38200, ARF1, AT3G07940, AT4G31490, AGD2, ARFC1, ARFB1B

Vesicle trafficking > retrograde trafficking > protein cargo receptor activities (12):
PDIL5-4, AT3G22290, ERD2B, AT1G22200, AT1G36050, ERD2, PDIL5-3, ATRER1A, AT2G18240, ATRER1C1, AT1G50950, RER1B

Vesicle trafficking > retrograde trafficking > vesicle tethering (13):
AT5G24350, AT1G73430, AT4G01395, AT5G11980, MAG2, EYE, AT1G31780, AT4G24840, AT2G42700, AT5G16300, AT1G08400, AT1G67930, ATZW10

Vesicle trafficking > retrograde trafficking > Retromer-mediated protein recycling (12):
AT1G48550, BLOS2, MAG1, SNX2b, SNX2a, VPS35C, VPS26B, VPS26A, SNX1, VPS35B, VPS35A, BLOS1

Identifier: 22.2
Parent bin: Vesicle trafficking
Child terms with annotated genes: Vesicle trafficking > retrograde trafficking > Coat protein I (COPI) coatomer machinery (48); Vesicle trafficking > retrograde trafficking > protein cargo receptor activities (12); Vesicle trafficking > retrograde trafficking > vesicle tethering (13); Vesicle trafficking > retrograde trafficking > Retromer-mediated protein recycling (12)
